Rhodotorula sp. strain JG-1b (RamanLab/Metabolic-Modelling-of-the-ISS-Microbiome): Starch and sucrose metabolism
Organism: Rhodotorula sp.
5 reactions and 6 genes.
The model file names no subsystems; reactions are grouped by the subsystem or pathway that their identifiers have in BiGG, VMH, KEGG or MetaCyc, so a group may be only a fragment of its pathway.

1. trehalose phosphatase, EC 3.1.3.12
   H2O + Trehalose 6-phosphate → Phosphate + TRHL  (cytosol)
   Genes: RHOSPDRAFT_35734 and RHOSPDRAFT_23250

2. alpha alpha trehalase, EC 3.2.1.28
   H2O + TRHL → 2 D-Glucose  (cytosol)
   Genes: RHOSPDRAFT_34190

3. Exo-1,3-beta-glucan glucohydrase, extracellular, EC 3.2.1.39
   1,3-beta-Glucan + H2O → D-Glucose  (extracellular space)
   Genes: RHOSPDRAFT_20835

4. alpha alpha trehalase vacuolar, EC 3.2.1.28
   H2O + TRHL → 2 D-Glucose  (z7)
   Genes: RHOSPDRAFT_36834

5. alpha glucosidase, EC 3.2.1.20
   H2O + Maltose → 2 D-Glucose  (cytosol)
   Genes: RHOSPDRAFT_30588

Genes: RHOSPDRAFT_35734, RHOSPDRAFT_23250, RHOSPDRAFT_20835, RHOSPDRAFT_36834, RHOSPDRAFT_34190, RHOSPDRAFT_30588